Organism: Jannaschia pohangensis. Proteins placed by automatic annotation (unreviewed entries).

Sub-pathway: D-glyceraldehyde 3-phosphate and glycerone phosphate from D-glucose
Step 2 of 4: glucose-6-phosphate isomerase (EC 5.3.1.9). Genes: pgi (SAMN04488095_0729, A0A1I3HWN9)
  alpha-D-glucose 6-phosphate = beta-D-fructose 6-phosphate [RHEA:11816]

Sub-pathway: D-glyceraldehyde 3-phosphate from glycerone phosphate
Step 1 of 1: triose-phosphate isomerase (EC 5.3.1.1). Genes: tpiA (SAMN04488095_0793, A0A1I3I2V5)
  D-glyceraldehyde 3-phosphate = dihydroxyacetone phosphate [RHEA:18585]

Sub-pathway: pyruvate from D-glyceraldehyde 3-phosphate
Step 2 of 5: phosphoglycerate kinase (EC 2.7.2.3). Genes: pgk (SAMN04488095_0679, A0A1I3HQ43)
  (2R)-3-phosphoglycerate + ATP = (2R)-3-phospho-glyceroyl phosphate + ADP [RHEA:14801]
Step 3 of 5: phosphoglycerate mutase (2,3-diphosphoglycerate-dependent) (EC 5.4.2.11); phosphoglycerate mutase (2,3-diphosphoglycerate-independent) (EC 5.4.2.12). Genes: gpmI (SAMN04488095_3288, A0A1I3T664)
  (2R)-2-phosphoglycerate = (2R)-3-phosphoglycerate [RHEA:15901]
Step 4 of 5: phosphopyruvate hydratase (EC 4.2.1.11). Genes: eno (SAMN04488095_0201, A0A1I3GIM7)
  (2R)-2-phosphoglycerate = phosphoenolpyruvate + H2O [RHEA:10164]
Step 5 of 5: pyruvate kinase (EC 2.7.1.40). Genes: SAMN04488095_2166 (A0A1I3NIA6)
  pyruvate + ATP = phosphoenolpyruvate + ADP + H(+) [RHEA:18157]

Not placed at a step:
Other members. Genes: SAMN04488095_0681 (A0A1I3HQF4)

Pathway: glycolysis (carbohydrate degradation) in Jannaschia pohangensis.
